Pyridoxine 5'-phosphate biosynthesis in Nonomuraea muscovyensis

Class: Cofactor biosynthesis. Proteins placed by automatic annotation (unreviewed entries).

Sub-pathway: pyridoxine 5'-phosphate from D-erythrose 4-phosphate
Step 3 of 5: phosphoserine transaminase (EC 2.6.1.52). Genes: serC (FHU36_006911, A0A7X0CBL5)
  O-phospho-L-serine + 2-oxoglutarate = 3-phosphooxypyruvate + L-glutamate [RHEA:14329]
  4-(phosphooxy)-L-threonine + 2-oxoglutarate = (R)-3-hydroxy-2-oxo-4-phosphooxybutanoate + L-glutamate [RHEA:16573]
